Pathway: Mucin type O-glycan biosynthesis - Monopterus albus (swamp eel)
KEGG pathway malb00512
Organism: Monopterus albus (swamp eel) (Eukaryotes > Animals > Fishes > other Teleostei)
Derived from the reference map by orthology, which does not show that the pathway is active here.
Class: Metabolism > Glycan biosynthesis and metabolism

O-glycans are a class of glycans that modify serine or threonine residues of proteins. Biosynthesis of O-glycans starts from the transfer of N-acetylgalactosamine (GalNAc) to serine or threonine. The first GalNAc may be extended with sugars including galactose, N-acetylglucosamine, fucose, or sialic acid, but not mannose, glucose, or xylose. Depending on the sugars added, there are four common O-glycan core structures, cores 1 through 4, and an additional four, cores 5 though 8. Mucins are highly O-glycosylated glycoproteins ubiquitous in mucous secretions on cell surfaces and in body fluids. Mucin O-glycans can be branched, and many sugars or groups of sugars are antigenic. Important modifications of mucin O-glycans include O-acetylation of sialic acid and O-sulfation of galactose and N-acetylglucosamine.

## O-glycan biosynthesis, mucin type core (module M00056, partly present)
Step 1: [Protein]-L-serine + UDP-N-acetyl-D-galactosamine => Tn antigen. UDP-N-acetyl-D-galactosamine + [Protein]-L-serine <=> UDP + Tn antigen (R05907, EC 2.4.1.41). Catalysed by polypeptide N-acetylgalactosaminyltransferase: galnt10 (109952155), galnt14 (109952814), galnt2 (109954583), galnt9 (109954873), galnt13 (109957134), galnt5 (109957143), galnt3 (109957165), galnt16 (109962458), 109962502, galnt17 (109963230), galnt4 (109963904), galnt1 (109964179), galnt18b (109964331), galnt15 (109968103), galnt6 (109968876), galnt7 (109972531), galnt11 (109974972), galnt10 (109975061).
Step 2: Tn antigen => Thomsen-Friedenreich antigen. UDP-D-galactose + Tn antigen <=> UDP + Thomsen-Friedenreich antigen (R05908, EC 2.4.1.122). Catalysed by glycoprotein-N-acetylgalactosamine 3-beta-galactosyltransferase: 109951457, c1galt1a (109951459), c1galt1lb (109953425), c1galt1la (109968321).
Step 3: Thomsen-Friedenreich antigen => (Gal)1 (GalNAc)1 (GlcNAc)1 (Ser/Thr)1. UDP-N-acetyl-D-glucosamine + Thomsen-Friedenreich antigen <=> UDP + G00025 (R05912, EC 2.4.1.102). Catalysed by beta-1,6-N-acetylglucosaminyltransferase 4: 109967787.
Step 4: From the product of step 1: Tn antigen => (GalNAc)1 (GlcNAc)1 (Ser/Thr)1. Reaction R05909. No gene is listed for this step.
Step 5: (GalNAc)1 (GlcNAc)1 (Ser/Thr)1 => (GalNAc)1 (GlcNAc)2 (Ser/Thr)1. Reaction R05915. No gene is listed for this step.
Step 6: From the product of step 1: Tn antigen => (GalNAc)1 (GlcNAc)1 (Ser/Thr)1. Reaction R05910. No gene is listed for this step.

## Further reactions
* Tn antigen => Sialyl-Tn antigen. CMP-N-acetylneuraminate + Tn antigen <=> CMP + Sialyl-Tn antigen (R05911, EC 2.4.3.3). Catalysed by alpha-N-acetylgalactosaminide alpha-2,6-sialyltransferase (sialyltransferase 7A): 109953680.
* Thomsen-Friedenreich antigen => Sialyl T antigen. CMP-N-acetylneuraminate + Thomsen-Friedenreich antigen <=> CMP + Sialyl T antigen (R05913, EC 2.4.3.4). Catalysed by beta-galactoside alpha-2,3-sialyltransferase (sialyltransferase 4A): 109973951; beta-galactoside alpha-2,3-sialyltransferase (sialyltransferase 4B): st3gal2 (109962514).
* Sialyl T antigen => (Gal)1 (GalNAc)1 (Neu5Ac)2 (Ser/Thr)1. CMP-N-acetylneuraminate + Sialyl T antigen <=> CMP + G00027 (R05914, EC 2.4.3.3, 2.4.3.7). Catalysed by N-acetylgalactosaminide alpha-2,6-sialyltransferase (sialyltransferase 7C): st6galnac3 (109955309); N-acetylgalactosaminide alpha-2,6-sialyltransferase (sialyltransferase 7D): st6galnac4 (109972319); alpha-N-acetylgalactosaminide alpha-2,6-sialyltransferase (sialyltransferase 7A): 109953680; alpha-N-acetylgalactosaminide alpha-2,6-sialyltransferase (sialyltransferase 7B): st6galnac2 (109959622), st6galnac (109962782).
* Thomsen-Friedenreich antigen => (Gal)1 (GalNAc)1 (Neu5Ac)1 (Ser/Thr)1. CMP-N-acetylneuraminate + Thomsen-Friedenreich antigen <=> CMP + G10794 (R12704, EC 2.4.3.3). Catalysed by alpha-N-acetylgalactosaminide alpha-2,6-sialyltransferase (sialyltransferase 7A): 109953680; alpha-N-acetylgalactosaminide alpha-2,6-sialyltransferase (sialyltransferase 7B): st6galnac2, st6galnac.
* Thomsen-Friedenreich antigen => (Gal)1 (GalNAc)1 (GlcNAc)1 (Ser/Thr)1. UDP-N-acetyl-D-glucosamine + Thomsen-Friedenreich antigen <=> UDP + G13153 (R12705). Catalysed by beta-1,3-N-acetylglucosaminyltransferase 3: 109958356.
* (GalNAc)1 (GlcNAc)1 (Ser/Thr)1 => (Gal)1 (GalNAc)1 (GlcNAc)1 (Ser/Thr)1. UDP-D-galactose + G00031 <=> UDP + G00032 (R07628, EC 2.4.1.-). Catalysed by beta-1,4-galactosyltransferase 5: b4galt5 (109964632).
